Organism: Halohasta litchfieldiae tADL, genome GCF_002788215.1 (Euryarchaeota); 4 of 8 orthologous groups of one pathway present.

- UbiE, Ubiquinone/menaquinone biosynthesis C-methylase UbiE/MenG (COG2226): HALTADL_RS00090 (WP_089673953.1, 239 aa), HALTADL_RS00495 (WP_089671486.1, 234 aa), HALTADL_RS00755 (WP_089671534.1, 206 aa), HALTADL_RS05420 (WP_089671235.1, 224 aa), HALTADL_RS09445 (WP_089670546.1, 207 aa), HALTADL_RS10045 (WP_089671805.1, 226 aa), HALTADL_RS10920 (WP_089672938.1, 183 aa), HALTADL_RS11460 (WP_089672374.1, 266 aa), HALTADL_RS11715 (WP_089673992.1, 226 aa), HALTADL_RS14015 (WP_089673525.1, 187 aa), HALTADL_RS15740 (WP_089671371.1, 201 aa), HALTADL_RS17580 (WP_245708512.1, 147 aa)
- CypX, Cytochrome P450 (COG2124; EC 1.14.14.46): HALTADL_RS11490 (WP_089672363.1, 453 aa), HALTADL_RS11820 (WP_089673720.1, 413 aa)
- BioB, Biotin synthase (COG0502; EC 2.8.1.6): HALTADL_RS10300 (WP_089671889.1, 356 aa)
- BirA2, Biotin-protein ligase (COG0340; EC 6.3.4.15): HALTADL_RS03435 (WP_089672862.1, 315 aa)
Not found in this genome: BioW (COG1424), BioF (COG0156), BioA (COG0161), BioD (COG0132)

Pathway or system: Biotin biosynthesis.
